Secondary metabolism > terpenoids > carotenoid biosynthesis > xanthophylls > carotenoid hydroxylase activities > carotenoid beta-ring hydroxylase (LUT5)
Schrenkiella parvula, MapMan bin assignment (PLAZA 5.0)

Identifier: 9.1.6.2.1.2
Parent bin: Secondary metabolism > terpenoids > carotenoid biosynthesis > xanthophylls > carotenoid hydroxylase activities

Genes assigned to this bin (1):
- Sp1g27490
